One subsystem of EMBL GEMs Vibrio litoralis DSM 17657, a genome-scale metabolic model of Vibrio litoralis DSM 17657: 17 reactions and 18 genes.
The model file names no subsystems; reactions are grouped by the subsystem or pathway that their identifiers have in BiGG, VMH, KEGG or MetaCyc, so a group may be only a fragment of its pathway.

- S-Adenosyl-L-homocysteine + H2O -> Adenine + S-Ribosyl-L-homocysteine in the cytosol. S-adenosylhomocysteine nucleosidase (EC 3.2.2.9), encoded by WP_027696270.1 or WP_083962714.1.
- S-Ribosyl-L-homocysteine -> 4,5-dihydroxy-2,3-pentanedione + L-Homocysteine in the cytosol. S-ribosylhomocysteine cleavage enzyme (EC 4.4.1.21), encoded by WP_027697621.1.
- 4,5-dihydroxy-2,3-pentanedione -> (2R,4S)-2-methyl-2,4-dihydroxydihydrofuran-3-one in the cytosol. 4,5-dihydroxy-2,3-pentanedione cyclization (spontaneous), spontaneous (no gene).
- H2O + (2R,4S)-2-methyl-2,4-dihydroxydihydrofuran-3-one -> (2R,4S)-2-methyl-2,3,3,4-tetrahydroxytetrahydrofuran in the cytosol. (2R,4S)-2-methyl-2,3,3,4-tetrahydroxytetrahydrofuran synthesis (spontaneous), spontaneous (no gene).
- L-Homocysteine + L-Serine -> L-Cystathionine + H2O in the cytosol. Cystathionine beta synthase (EC 4.2.1.22), encoded by WP_038149489.1.
- L-Cystathionine + H2O -> L-Homocysteine + Ammonium + Pyruvate in the cytosol. Cystathionine b-lyase (EC 4.4.1.8), encoded by WP_027695097.1 or WP_027695360.1 or WP_027696083.1.
- 5-Methyltetrahydrofolate + L-Homocysteine -> H+ + L-Methionine + 5,6,7,8-Tetrahydrofolate in the cytosol. Methionine synthase (EC 2.1.1.13), encoded by WP_027697252.1 or WP_038150275.1.
- ATP + H2O + L-Methionine -> S-Adenosyl-L-methionine + Phosphate + Diphosphate in the cytosol. Methionine adenosyltransferase (EC 2.5.1.6), encoded by WP_027695600.1 or WP_027697678.1.
- Hydrogen peroxide + L-Methionine -> H2O + L-Methionine Sulfoxide in the cytosol. Methionine oxidation (spontaneous), spontaneous (no gene).
- L-Methionine Sulfoxide + Reduced thioredoxin -> H2O + L-Methionine + Oxidized thioredoxin in the cytosol. L-methionine-S-oxide reductase (EC 1.8.4.14), encoded by WP_027696183.1 or (WP_027695437.1 and WP_027697892.1) or (WP_027695922.1 and WP_027697892.1).
- Hydrogen peroxide + L-Methionine -> H2O + L-methionine-R-sulfoxide in the cytosol. Methionine oxidation 2 (spontaneous), spontaneous (no gene).
- L-methionine-R-sulfoxide + Reduced thioredoxin -> H2O + L-Methionine + Oxidized thioredoxin in the cytosol. L-methionine-R-sulfoxide reductase (EC 1.8.4.14), encoded by WP_027696183.1 or (WP_027695437.1 and WP_083962832.1) or (WP_027695922.1 and WP_083962832.1).
- 5-Methyltetrahydrofolate + L-Homocysteine -> L-Methionine + 5,6,7,8-Tetrahydrofolate in the cytosol. METS (EC 2.1.1.13), encoded by WP_027697252.1 or WP_038150275.1.
- Acetyl-CoA + L-Homoserine <-> CoA + O Acetyl L homoserine in the cytosol. Homoserine O trans acetylase (EC 2.3.1.31), encoded by WP_038149489.1.
- L-Cysteine + O Acetyl L homoserine -> Acetate + L-Cystathionine + H+ in the cytosol. Metb1 (EC 2.5.1.48), no gene assigned.
- L-Homoserine + Succinyl-CoA -> CoA + O-Succinyl-L-homoserine in the cytosol. Homoserine O-succinyltransferase (EC 2.3.1.46), encoded by WP_027697780.1.
- L-Cysteine + O-Succinyl-L-homoserine -> L-Cystathionine + H+ + Succinate in the cytosol. O-succinylhomoserine lyase (L-cysteine) (EC 2.5.1.48), encoded by WP_027696436.1.

Genes: WP_027696270.1, WP_083962714.1, WP_027695097.1, WP_027695360.1, WP_027696083.1, WP_038149489.1, WP_027697780.1, WP_027695600.1, WP_027697678.1, WP_027697252.1, WP_038150275.1, WP_027696183.1, WP_027695437.1, WP_027697892.1, WP_027695922.1, WP_083962832.1, WP_027697621.1, WP_027696436.1

Subsystem: Methionine Metabolism